EMBL GEMs Desulfovibrio fructosivorans JJ: Glycine and Serine Metabolism
Organism: Desulfovibrio fructosivorans JJ
8 reactions and 7 genes.
The model file names no subsystems; reactions are grouped by the subsystem or pathway that their identifiers have in BiGG, VMH, KEGG or MetaCyc, so a group may be only a fragment of its pathway.

- ATP + (R)-Glycerate → D-Glycerate 2-phosphate + ADP + H+ in the cytosol. Glycerate kinase (EC 2.7.1.31), encoded by WP_005991898.1.
- 3-Phospho-D-glycerate + NAD+ → 3-Phosphohydroxypyruvate + H+ + NADH in the cytosol. Phosphoglycerate dehydrogenase (EC 1.1.1.95), no gene assigned.
- 3-Phosphohydroxypyruvate + L-Glutamate → 2-Oxoglutarate + O-Phospho-L-serine in the cytosol. Phosphoserine transaminase (EC 2.6.1.52), encoded by WP_005992292.1.
- H2O + O-Phospho-L-serine → Phosphate + L-Serine in the cytosol. Phosphoserine phosphatase (L-serine) (EC 3.1.3.3), encoded by WP_005992300.1.
- L-Serine + 5,6,7,8-Tetrahydrofolate ⇌ Glycine + H2O + 5,10-Methylenetetrahydrofolate in the cytosol. Glycine hydroxymethyltransferase, reversible (EC 2.1.2.1), encoded by WP_005990819.1.
- Acetyl-CoA + Glycine ⇌ L-2-Amino-3-oxobutanoate + CoA in the cytosol. Glycine C-acetyltransferase (EC 2.3.1.37), encoded by WP_005991002.1.
- D-Serine → Ammonium + Pyruvate in the cytosol. D-serine deaminase (EC 4.3.1.18), encoded by WP_005992124.1.
- NAD+ + L-Threonine → L-2-Amino-3-oxobutanoate + H+ + NADH in the cytosol. L-threonine dehydrogenase (EC 1.1.1.103), encoded by WP_005990056.1.

Genes: WP_005990819.1, WP_005991002.1, WP_005991898.1, WP_005992292.1, WP_005992300.1, WP_005992124.1, WP_005990056.1